# miR-137-3p (seed UAUUGCU)

Organism: Rattus norvegicus
Source: TargetScanHuman 8.0
Method: default predictions from seed matches in 3' UTRs; a lower score predicts stronger repression; sites lie in this species' sequence aligned to the human 3' UTR, and genes are matched by the human symbol

Members: rno-miR-137-3p UUAUUGCUUAAGAAUACGCGUAG

Cumulative weighted context++ score -0.4 or lower (82):
- Palm2akap2 (PALM2 and AKAP2 fusion)
- Mettl9 (methyltransferase 9, His-X-His N1(pi)-histidine)
- Eif2s3 (eukaryotic translation initiation factor 2 subunit gamma)
- Slc35a4 (solute carrier family 35, member A4)
- Nxt2 (nuclear transport factor 2-like export factor 2)
- Hic1 (HIC ZBTB transcriptional repressor 1)
- Pradc1 (protease-associated domain containing 1)
- Ift20 (intraflagellar transport 20)
- Epha7 (Eph receptor A7)
- Fam3c (FAM3 metabolism regulating signaling molecule C)
- Dmrt2 (doublesex and mab-3 related transcription factor 2)
- Syndig1 (synapse differentiation inducing 1)
- Slc35e2b (solute carrier family 35, member E2B)
- Prdm1 (PR/SET domain 1)
- Rap2c (RAP2C, member of RAS oncogene family)
- Slc46a3 (solute carrier family 46, member 3)
- Ppargc1a (PPARG coactivator 1 alpha)
- Lbx1 (ladybird homeobox 1)
- Slc25a5 (solute carrier family 25 member 5)
- Ctsf (cathepsin F)
- Slc6a8 (solute carrier family 6 member 8)
- Raver2 (ribonucleoprotein, PTB-binding 2)
- Serp1 (stress-associated endoplasmic reticulum protein 1)
- Ybx3 (Y box binding protein 3)
- Jade1 (jade family PHD finger 1)
- Rwdd4 (RWD domain containing 4)
- Sgcg (sarcoglycan, gamma)
- C11orf87
- Ube2g1 (ubiquitin-conjugating enzyme E2G 1)
- Sash3 (SAM and SH3 domain containing 3)
- Ubxn2a (UBX domain protein 2A)
- Mbtps2 (membrane-bound transcription factor peptidase, site 2)
- Neurod1 (neuronal differentiation 1)
- Klhl10 (kelch-like family member 10)
- Esrra (estrogen related receptor, alpha)
- Kcnab3 (potassium voltage-gated channel subfamily A regulatory beta subunit 3)
- Nrep (neuronal regeneration related protein)
- Prox1 (prospero homeobox 1)
- Tdrd7 (tudor domain containing 7)
- Ptn (pleiotrophin)
- PALM2-AKAP2
- Tcf4 (transcription factor 4)
- Chordc1 (cysteine and histidine rich domain containing 1)
- Ptpn5 (protein tyrosine phosphatase, non-receptor type 5)
- Ccni (cyclin I)
- Eif1 (eukaryotic translation initiation factor 1)
- Prr16 (proline rich 16)
- Rps13 (ribosomal protein S13)
- Rftn1 (raftlin lipid raft linker 1)
- Neurod4 (neuronal differentiation 4)
- Mitf (melanocyte inducing transcription factor)
- Pdlim3 (PDZ and LIM domain 3)
- Rapgef5 (Rap guanine nucleotide exchange factor 5)
- Shisa9 (shisa family member 9)
- Zc3h3 (zinc finger CCCH type containing 3)
- C1qtnf12 (C1q and TNF related 12)
- Dmrt3 (doublesex and mab-3 related transcription factor 3)
- Unc79 (unc-79 subunit of NALCN channel complex)
- Atat1 (alpha tubulin acetyltransferase 1)
- Hnrnpdl (heterogeneous nuclear ribonucleoprotein D-like)
- Grin2a (glutamate ionotropic receptor NMDA type subunit 2A)
- Whamm (WASP homolog associated with actin, golgi membranes and microtubules)
- Sik1 (salt-inducible kinase 1)
- Ppp4r2 (protein phosphatase 4, regulatory subunit 2)
- Inpp5a (inositol polyphosphate-5-phosphatase A)
- St3gal3 (ST3 beta-galactoside alpha-2,3-sialyltransferase 3)
- Rnf4 (ring finger protein 4)
- Hmgn3 (high mobility group nucleosomal binding domain 3)
- Atpaf1 (ATP synthase mitochondrial F1 complex assembly factor 1)
- Cyyr1 (cysteine and tyrosine rich 1)
- Dusp4 (dual specificity phosphatase 4)
- Ca7 (carbonic anhydrase 7)
- C3orf58
- Akt2 (AKT serine/threonine kinase 2)
- Zbtb21 (zinc finger and BTB domain containing 21)
- Ap3s1 (adaptor related protein complex 3 subunit sigma 1)
- Fmnl2 (formin-like 2)
- Lurap1l (leucine rich adaptor protein 1-like)
- Swt1 (SWT1 RNA endoribonuclease homolog)
- Cxcl12 (C-X-C motif chemokine ligand 12)
- Appl2 (adaptor protein, phosphotyrosine interacting with PH domain and leucine zipper 2)
- Zfp710 (zinc finger protein 710)

Score from -0.4 to -0.2 (297):
Abtb1, AC068987.1, Acvr1, Adamts3, Adcy2, Ado, Aggf1, Ahcyl1, Ahr, Aida, Aldh1a2, Ankrd12, Ankrd13a, Ankrd28, Arb2a, Arid4b, Arl15, Atp1b1, B3galt2, Bach1, Bend3, C18orf25, C19orf26, C21orf91, C2orf91,
C9orf169, Cables2, Cacna1h, Cadps, Caln1, Capn2, Casp8, Ccdc167, Ccdc85c, Ccng2, Ccny, Ccz1, Cd2ap, Cd69, Cdc42, Cdk6, Cend1, Chd9, Chm, Chrm2, Chst10, Chst9, Cldn11, Cnep1r1, Col19a1,
Cops2, Ctbp1, Ctdsp2, Cttnbp2, Cxxc4, Cyp2s1, Daam1, Dcdc2a, Dcp1a, Dexi, Dgkg, Diras1, Diras2, Dtx2, Dus2, Dusp1, Dusp8, E2f6, Edil3, Egr2, Ehbp1l1, Eif4g2, Elovl1, En2, Epha5,
Esrrg, Evx2, Ezh2, Fam117b, Fam167a, Fam168a, Fam222b, Fam76b, Fam98a, Fbxl7, Fbxw7, Fgf16, Fhl3, Fkbp1a, Fnbp1l, Fnip1, Fstl1, Furin, Fxyd6, Gabra1, Gad2, Gins2, Glis2, Glrb, Gltp,
Gpcpd1, Gpd2, Gpr137b, Gpr158, Gpr88, Grip1, Grm5, Grm7, Gulp1, Gxylt1, Hcn2, Hcrt, Hk3, Hlf, Hmgcll1, Hoxc4, Hoxd10, Htr2c, Hycc2, Ing2, Insl5, Insyn2b, Itga9, Kank4, Kcnc3,
Kcnd2, Kcnmb2, Kdm1a, Kdm4a, KIAA0907, Kiaa1671, Kiss1, Kit, Klf11, Klf12, Klf4, Klhl17, Krt1, Lemd3, Lhfpl2, Lingo2, Lmbr1l, Lrrc10b, Luzp2, Lzts3, Mafk, Map4k2, Mapk10, Mapkapk2, Marchf8,
Mark3, Mbd6, Mbnl2, Med1, Med14, Megf9, Mgll, Mien1, Mlc1, Mpc1, Mrgbp, Msi1, Mtdh, Mtf1, Mxd1, Myo1d, Nab2, Nat8l, Nckap5, Ncoa2, Nfatc2, Nfib, Nipbl, Nkain1, Nova1,
Npc1, Nrg1, Oxr1, Oxsr1, Paip1, Paqr3, Pde1b, Pde4d, Pde7a, Pds5a, Phf3, Pias2, Pias4, Pla2g15, Plcb1, Ppm1e, Ppp1r14b, Ppp1r37, Ppp1r7, Pptc7, Prkab1, Prkar2b, Prpf38b, Prrt4, Ptgfrn,
Pwwp2a, Pxn, Qki, Rac1, Rbm41, Rcan2, Retreg3, Rgs7bp, Rnf138, Rnf150, Rnf38, Rora, RP11-181C3.1, Rpgrip1l, Rreb1, Scn8a, Scrt1, Scrt2, Sdr39u1, Septin3, Serpinf1, Sh3bp5, Shroom2, Sik2, Sipa1l2,
Slc17a6, Slc22a15, Slc30a4, Slc39a13, Slc5a7, Slc6a1, Slc6a9, Slx4, Snn, Snx25, Specc1l, Sphk2, Sptlc1, Src, Srsf6, Ssbp3, St13, St18, Stac, Stc1, Stk40, Syt1, Szrd1, Taf12, Tbc1d12,
Tbc1d19, Tbx18, Tbx3, Tcf12, Tent4a, Tlcd4, Tm4sf1, Tmem132b, Tmem229b, Tmem33, Tmf1, Tnxb, Tox3, Tpcn1, Tsnax, Tssk6, Ugcg, Ugp2, Usf2, Usp24, Usp28, Vars1, Vash2, Vax1, Vegfc,
Vwa5b2, Wbp1l, Wif1, Wnt7a, Xpo4, Xrra1, Zbtb34, Zbtb7a, Zc3h6, Zcchc2, Zdhhc1, Zfp217, Zfp36l2, Zfp385d, Zfp516, Zfp770, Zfp804a, Zfpm2, Zmat4, Zmym2, ZNF385A, ZNF804B

Score weaker than -0.2, or not scored (638):
Zbtb4, Gpatch8, Twist1, Arhgef18, Stk38, Sox6, Plekhb2, Ammecr1, Chd1, Purb, Cxadr, C11orf57, Atg14, Lrrn3, Plag1, Dip2c, Jmy, Sgcd, Atp2a2, Ctdspl, Ap1g1, Fbxo32, Ssbp2, Fgf11, Necap1,
Tafa5, Usp36, Elavl3, Nectin1, Ankrd52, Lbh, Cfl2, Mettl22, Cdh11, Pitpna, Ncoa1, Sp9, Tardbp, RP6-24A23.6, Slc45a3, Elfn2, Brsk2, Mark1, Asph, Erg, Foxn3, Plxdc2, Slc22a23, Nf1, B3galnt2,
Maf, Cdc42bpa, Myt1l, Atxn1, Gorasp2, Bcr, Rab11b, Sfxn1, Kcnh1, Tnrc6b, Qser1, Abcg4, Erbin, Klf15, Ano8, Arhgap5, Klhl28, Nsun3, Naa15, Ric8b, Vcpip1, Samd8, Kcnd1, Sorl1, Cul4a,
Marchf9, Tmem240, Cnnm4, H3f3b, Cplx1, Bcl11b, Ppargc1b, KIAA1024, Nrxn1, Notch1, Cdca7l, Tnik, Greb1, Ddi2, Ulk2, Ube2z, Pak2, Sptbn4, Pafah1b2, Pak3, Otud4, Mboat2, Plekhg3, Stk38l, Kdm7a,
Upf2, Mgrn1, Mtmr4, Otud7b, Eml3, Alx4, Fhip2b, Msi2, Padi2, Phlpp2, Slc44a1, Slc12a2, Klhl15, Klhl3, Armc1, Cdk8, Nat10, Slc25a51, Dab2ip, Slc16a10, Cacna1i, Ube2w, Trim67, Blzf1, Stx17,
Nr3c2, Fkbp4, Cadps2, Ebag9, Pou6f2, Nrg2, Ago4, Rragd, Sfmbt2, Rab35, Ikzf1, ZNF326, Sgtb, Arhgap44, Lrp12, Ldlrad4, Sgpl1, Efna3, Dcun1d3, Atp11b, Gtpbp10, Syncrip, Btaf1, Chic2, Clasp2,
Foxp1, Paxbp1, Tspan2, Pbx3, Atoh8, Mtus2, Plekha7, Pip4p2, Klf7, Snrk, Ptpn2, Gnat1, Zfp523, Cdh12, Fat3, Hdx, Entpd7, Ppp5c, Abhd6, Slc1a5, C6orf47, Zfp496, Hacl2, Pdhb, Lin54,
Pip4k2c, Vma21, Nrxn3, Ppp4r3a, Cacna1d, Trps1, Nova2, Man2a1, Tbx15, Zc3h11a, Dcun1d1, Rasgrf1, Trim24, Ski, Cse1l, Bach2, Dnajb12, Prkab2, Pdcd6, Ptp4a3, Ncoa3, Maml1, Plekha5, Dok6, Fut9,
Il1rapl1, Zbtb47, Dclk2, Herpud2, Stk11, KIAA1456, Nutf2, Slc12a5, Runx2, Cnot6l, Gtf2a1, Jakmip2, Dcaf8, Bmp2k, Tbr1, Dennd1a, Amd1, Klf2, Ppp1cb, Snap91, Rbms3, Plxna3, Mtus1, Zfyve16, Bsn,
Slc6a17, Smc1a, Lmtk2, Nfatc1, Fgf5, Prkd3, Adam23, Creb5, Smurf2, Adrb1, Bhlhe22, Trim33, Zdhhc5, Rab8a, Sestd1, Bicral, Nfix, Zbtb37, Sox11, Calm3, Gigyf1, Ythdf3, Zfp148, Plxnb2, Phip,
Tspan33, Tbl1xr1, Ppp6c, Bdp1, Kcnj3, Mgat5b, Pdgfra, Bcor, Abcd2, Kmt2a, Dscaml1, Traf3, Pkn2, ZNF451, Trim23, Asxl2, Ikzf5, Kat2b, Gca, Shank2, Gramd2b, Ankrd44, Syt7, Adgrb3, Trpm3,
Myo1c, Srpk2, Wwc1, Tada2b, Gria1, Ryr3, Irs2, Dnajb5, Btbd1, Ptprd, Prkaa1, Slc4a7, Fzd8, Nagpa, Dmxl1, Kif3b, Heg1, Csdc2, Ark2c, Megf11, Eif3j, Gabbr2, Slc6a15, Cep128, B3galt5,
Celf2, Ajuba, Trip12, Abhd13, Srpra, Epha4, Sar1b, Wnt2b, Hoxc8, Setd7, Necab3, Plk2, Tsc22d2, Kcna2, C16orf52, Hook1, Rassf8, Rnf141, Plppr4, Socs6, Pax5, Agpat3, Tmem87b, KIAA1644, Tmtc4,
Efr3a, Crkl, Pitpnm2, Golga3, Chic1, Impa2, Cpsf6, Iglon5, Zbtb18, Tjp1, Galnt1, Arhgap42, Gpam, Kcnb1, Dnajb1, Sp1, Ptrh2, Mapk8, Cdh20, Epha8, Itga5, Tef, Idh1, Fam47e, Grm2,
Cdc37l1, St6gal2, Ttc28, Ranbp9, Fnip2, C16orf72, Pik3r3, Xkr7, Naa50, Ube2k, Nefh, Cul3, Vps37a, Efnb2, Exo1, Ppp1r9a, Sh3pxd2b, Arf4, Eps8, Ptchd4, Ptpn3, Ttc9, Bysl, Fam135b, Ago3,
Pdzd2, Neto1, Erbb4, Nck1, Csnk2a1, Kdm2a, Nsf, Lcor, Sbno1, Brwd3, Sez6l2, Cnst, Kiaa1958, Negr1, Smurf1, Hipk2, Rictor, Scn1a, Actn2, Gucy1a2, Glce, Ikzf4, Acsl6, Elovl2, Atp2b2,
Ash1l, Arf6, Fam20c, Scamp2, Rbm12, Tmem184a, Ankrd33b, Nfasc, Lats2, Rims3, Nacc2, Ppp2r5c, Zdhhc3, Ibtk, Fli1, Efhc2, Alpk3, Dusp10, Prickle1, Pgp, Chrm3, Wwp2, Naa25, Ssx2ip, Slc24a2,
Mier3, Top1, Dcbld2, Ubn2, Gdf6, Rfx7, Csnk1g3, Dhx40, Jade2, Srgap3, Ahnak, Nrp1, Zbtb38, Eml6, Kdm5b, Lrrc20, Pde3a, Zzef1, Kcna1, Gprin3, Bcorl1, Stx1b, Hip1r, Dennd4b, Rmnd5a,
Ago1, Brd1, Ythdc1, Atxn1l, KIAA1432, C9orf114, Mecp2, Phf20, Synj1, Cyb5r4, Inafm1, Zeb2, Zbtb20, Hnrnpa3, Nfia, Rnf180, Insig1, Kpnb1, Plxna2, Garem1, Fam81a, Slc17a8, Marchf7, Mef2a, Bnip3l,
Grid2, Limch1, Ranbp2, Ppp1r16b, Dstyk, Rsbn1, Psd2, Myo1b, Ptpn4, Nbea, Myo1f, Sipa1l3, Zmynd11, Tesk2, Jdp2, Rab9a, Cadm2, Trim3, Aqp2, Map2k4, Tet3, Nherf2, Polr2c, Gjc1, Cpne8,
Dusp5, Cacna1c, Scn1b, Fbn2, Pappa, Ism2, Gprc5a, Stt3b, Itprid2, Osbp2, Fbxl17, Zbtb44, Hmbox1, Castor2, Ccn4, Htt, Chd7, Strn, Ndst1, Nudcd3, Hoxd11, Rhobtb1, Epc2, Cacnb2, Sfpq,
Slc12a6, Eaf1, Pde10a, Rbpj, B4galt5, Frs2, Fndc5, Csmd3, Prdm16, Pde4a, Sp4, Styx, Rbm27, Slc24a3, Bmp7, Pag1, Tmem170b, Dbn1, Cerk, Dpp8, Usp30, Map3k1, Gfpt1, Csnk1a1, Ube2f,
Slc43a2, Cald1, Igfbp5, Acap2, Kcnc1, Desi1, Shc3, Slc8a1, Rims4, Grk6, KIAA1147, Gsk3b, Fam78a, Vgll2, Neurod2, Cttnbp2nl, Strbp, Zfp654, Dag1, Mia3, Pik3ca, Ube3c, Mtss1, Cacna1g, Gramd4,
Ss18, Fgd4, Angptl2, Hnrnpu, Cdc42ep2, Baz2a, Syt9, Smarca5, Hcn3, ZNF385B, Rnf157, Csmd1, Stk35, Trpc3, Setd1b, Xkr4, Ryr2, Atxn7, Azin1, Fbxo33, Camkk2, Panx2, Bbx, Ing5, Ahcyl2,
Otud7a, Efcab14, Desi2, Emcn, Slc35a1, Tead1, Plekho2, Calcoco1, Msantd2, Gpr26, Spty2d1, Sbk1, Zfp618, Nkpd1, Lratd1, Rell2, Tram2, Efna2, Clec16a, Smc6, Oser1, Dr1, Nrg3, Dis3, Kctd12,
Phtf2, Dnlz, Hoxa3, Mbd2, Sv2a, Tbc1d1, Stxbp5l, Frmpd3, Dnmt3a, Zdhhc21, Atp10a, Cilk1, Jag1
